Slc2a12
Organism: Mus musculus (translated from human by orthology)
Identifier: Q8BFW9
Protein name: Solute carrier family 2, facilitated glucose transporter member 12

Regulation collected from pathway and interaction resources:
- Ar (Androgen receptor) regulates transcription of Slc2a12 [HTRIdb; PMID 20610535]
- Tp53 (Cellular tumor antigen p53) represses transcription of Slc2a12 [ExTRI, NTNU.Curated, PAZAR, DoRothEA confidence D; PMID 21862591]